# Redox homeostasis > ascorbate-based redox regulation > ascorbate metabolism > L-galactose biosynthesis pathway > L-galactono-1,4-lactone dehydrogenase (GLDH)

Organism: Eragrostis curvula
Source: MapMan bin assignment (PLAZA 5.0)

Genes assigned to this bin (3):
- EJB05_02214
- EJB05_29621
- EJB05_55046

Identifier: 10.5.6.1.8
Parent bin: Redox homeostasis > ascorbate-based redox regulation > ascorbate metabolism > L-galactose biosynthesis pathway
